Pathway: Cytoskeleton in muscle cells - Acanthaster planci (crown-of-thorns starfish)
KEGG pathway aplc04820
Organism: Acanthaster planci (crown-of-thorns starfish) (Eukaryotes > Animals > other Deuterostomes > Echinoderms)
Genes are placed on KEGG's reference pathway by orthology. The organism may not use every step.
Class: Cellular Processes > Cell motility

Genes:
* 110987416: collagen alpha-2(I) chain-like [K06236]
* 110981442: collagen alpha-1(I) chain-like [K19721]
* 110986786: collagen alpha-1(I) chain-like isoform X1 [K19721]
* 110986800: collagen alpha-1(I) chain-like [K19721]
* 110987500: collagen alpha-1(II) chain-like isoform X1 [K19721]
* 110987536: collagen alpha-1(I) chain-like isoform X1 [K19721]
* 110990209: collagen alpha-1(XI) chain-like isoform X1 [K19721]
* LOC110978742 (110978742): collagen alpha-1(XXII) chain-like isoform X1 [K08131]
* LOC110979481 (110979481): thrombospondin-2-like [K16857]
* 110987632: cartilage oligomeric matrix protein-like [K04659]
* 110977321: fibrillin-2-like isoform X1 [K23342]
* 110981655: collagen alpha-5(IV) chain-like [K06237]
* 110981727: collagen alpha-2(IV) chain-like [K06237]
* LOC110974894 (110974894): fibulin-1-like isoform X1 [K17307]
* LOC110974148 (110974148): LOW QUALITY PROTEIN: nidogen-1-like [K06826]
* 110979495: LOW QUALITY PROTEIN: laminin subunit alpha-2-like [K05637]
* LOC110975433 (110975433): integrin alpha-8-like [K06584]
* LOC110976180 (110976180): integrin alpha-8-like [K06584]
* LOC110973432 (110973432): integrin alpha-9-like [K06585]
* LOC110975514 (110975514): integrin alpha-9-like [K06585]
* LOC110975847 (110975847): integrin alpha-9-like isoform X1 [K06585]
* 110973352: integrin beta-1-B-like [K05719]
* 110973359: integrin beta-1-like [K05719]
* 110976030: talin-1-like isoform X1 [K06271]
* vcl (110981194): vinculin-like isoform X1 [K05700]
* 110973808: actin, muscle [K05692]
* 110980698: actin-5-like [K05692]
* 110982552: actin, cytoplasmic [K05692]
* 110982571: actin, cytoplasmic-like [K05692]
* 110982572: actin-15B-like [K05692]
* 110986135: actin-5C-like [K05692]
* 110986385: actin, cytoplasmic-like [K05692]
* dag1 (110986440): dystroglycan-like [K06265]
* 110973106: epsilon-sarcoglycan-like isoform X1 [K27061]
* sgcb (110976900): beta-sarcoglycan-like [K12566]
* 110989363: delta-sarcoglycan-like [K12563]
* LOC110986918 (110986918): sarcospan-like [K22194]
* dmd (110981498): dystrophin-like [K10366]
* 110980125: beta-1-syntrophin-like isoform X1 [K24064]
* 110976714: sodium/potassium-transporting ATPase subunit alpha-like [K01539; EC 7.2.2.13]
* 110980765: sodium/potassium-transporting ATPase subunit beta-1-like [K01540]
* 110980784: sodium/potassium-transporting ATPase subunit beta-1-like [K01540]
* 110980821: sodium/potassium-transporting ATPase subunit beta-1-like [K01540]
* sptan1 (110984801): spectrin alpha chain, non-erythrocytic 1-like isoform X1 [K06114]
* LOC110979451 (110979451): spectrin beta chain, non-erythrocytic 5-like isoform X1 [K06115]
* LOC110979665 (110979665): spectrin beta chain, non-erythrocytic 1-like [K06115]
* 110975042: cysteine and glycine-rich protein 1-like [K09377]
* 110975098: cysteine and glycine-rich protein 1-like [K09377]
* 110987774: cysteine and glycine-rich protein 2-like [K09377]
* 110980848: myosin heavy chain, striated muscle-like [K17751]
* 110986127: myosin-10-like [K10352]
* 110978750: myosin regulatory light polypeptide 9-like [K12755]
* 110985846: titin-like [K12567; EC 2.7.11.1]
* 110983647: F-actin-capping protein subunit alpha-2-like [K10364]
* capzb (110976518): F-actin-capping protein subunit beta-like [K10365]
* 110984471: PDZ and LIM domain protein 5-like isoform X1 [K19867]
* 110988718: tropomodulin-2-like [K10370]
* LOC110974625 (110974625): formin-like protein 2 [K23957]
* LOC110985260 (110985260): formin-like protein 2 isoform X1 [K23957]
* inf2 (110979826): inverted formin-2-like isoform X1 [K23958]
* LOC110982891 (110982891): disheveled-associated activator of morphogenesis 1-A-like isoform X1 [K04512]
* 110989357: LOW QUALITY PROTEIN: protein diaphanous homolog 2-like [K05741]
* 110978965: enolase-like [K01689; EC 4.2.1.11]
* 110973034: ankyrin-2-like isoform X1 [K09255]
* 110983013: LOW QUALITY PROTEIN: AMP deaminase 2-like [K01490; EC 3.5.4.6]
* 110988354: AMP deaminase 2-like isoform X1 [K01490; EC 3.5.4.6]
* 110981942: nesprin-1-like isoform X1 [K19326]
* LOC110982090 (110982090): transmembrane protein 43-like isoform X1 [K27488]
* 110974280: delta(14)-sterol reductase-like [K19532; EC 1.3.1.70]
* 110974347: delta(14)-sterol reductase-like [K19532; EC 1.3.1.70]
* 110975488: lamin-B2-like [K12641]
* 110987529: lamin-B1-like isoform X1 [K07611]

Related pathways:
* ECM-receptor interaction; Motor proteins
